IMP biosynthesis via salvage pathway in Peptococcus niger

Class: Purine metabolism. Proteins placed by automatic annotation (unreviewed entries).

Sub-pathway: IMP from hypoxanthine
Step 1 of 1: hypoxanthine phosphoribosyltransferase (EC 2.4.2.8). Genes: SAMN04489866_11912 (A0A1G7A8L1)
  GMP + diphosphate = guanine + 5-phospho-alpha-D-ribose 1-diphosphate [RHEA:25424]
  IMP + diphosphate = hypoxanthine + 5-phospho-alpha-D-ribose 1-diphosphate [RHEA:17973]
